EMBL GEMs Thermicanus aegyptius DSM 12793: Methionine Metabolism
Organism: Thermicanus aegyptius DSM 12793
19 reactions and 16 genes.
The model file names no subsystems; reactions are grouped by the subsystem or pathway that their identifiers have in BiGG, VMH, KEGG or MetaCyc, so a group may be only a fragment of its pathway.

1. 1 2 dihydroxy 3 keto 5 methylthiopentene dioxygenase  2 keto 4 methylthiobutyrate (DKMD2K)
   O2 + 1 2 dihydroxy 3 keto 5 methylthiopentene -> Formate + 2-keto-4-methylthiobutyrate  (cytosol)
   Genes: WP_005585483.1

2. Homoserine O trans acetylase (HSERTA), EC 2.3.1.31
   Acetyl-CoA + L-Homoserine <-> Coenzyme A + O Acetyl L homoserine  (cytosol)
   Genes: WP_005584132.1 or WP_084213495.1

3. O acetylhomoserine  thiol  lyase (AHSERL2), EC 2.5.1.49
   Hydrogen sulfide + O Acetyl L homoserine -> Acetate + H+ + L-Homocysteine  (cytosol)
   Genes: WP_005584132.1 or WP_028987065.1 or WP_028987078.1

4. Adenosylhomocysteinase (AHCi), EC 3.3.1.1
   S-Adenosyl-L-homocysteine + H2O <-> Adenosine + L-Homocysteine  (cytosol)
   Genes: WP_028986813.1

5. Cystathionine beta synthase (CYSTS), EC 4.2.1.22
   L-Homocysteine + L-Serine -> L-Cystathionine + H2O  (cytosol)
   Genes: WP_028987079.1

6. Cystathionine g lyase (CYSTGL), EC 4.4.1.1
   L-Cystathionine + H2O -> 2-Oxobutanoate + L-Cysteine + Ammonium  (cytosol)
   Genes: WP_028987078.1

7. Metb1 (METB1), EC 2.5.1.48
   L-Cysteine + O Acetyl L homoserine -> Acetate + L-Cystathionine + H+  (cytosol)
   Genes: WP_028987078.1

8. Cystathionine b-lyase (CYSTL), EC 4.4.1.8
   L-Cystathionine + H2O -> L-Homocysteine + Ammonium + Pyruvate  (cytosol)
   Genes: WP_028986182.1 or WP_028987065.1

9. Homocysteine S-methyltransferase (HCYSMT), EC 2.1.1.10
   S-Adenosyl-L-methionine + L-Homocysteine -> S-Adenosyl-L-homocysteine + H+ + L-Methionine  (cytosol)
   Genes: WP_051430765.1

10. S-adenosylhomocysteine nucleosidase (AHCYSNS), EC 3.2.2.9
   S-Adenosyl-L-homocysteine + H2O -> Adenine + S-Ribosyl-L-homocysteine  (cytosol)
   Genes: WP_028987499.1

11. Cytosine 5 methyltransferase (CYTOM), EC 2.1.1.37
   S-Adenosyl-L-methionine + Cytosine <-> S-Adenosyl-L-homocysteine + H+ + 5-Methylcytosine  (cytosol)
   Genes: WP_028988122.1

12. Methionine adenosyltransferase (METAT), EC 2.5.1.6
   ATP + H2O + L-Methionine -> S-Adenosyl-L-methionine + Phosphate + Diphosphate  (cytosol)
   Genes: WP_028988124.1 or WP_028988326.1

13. Methionine g lyase (METGL), EC 4.4.1.11
   H2O + L-Methionine -> 2-Oxobutanoate + Ammonium + Methanethiol  (cytosol)
   Genes: WP_028987286.1

14. Methionine synthase (METS), EC 2.1.1.13
   5-Methyltetrahydrofolate + L-Homocysteine -> H+ + L-Methionine + 5,6,7,8-Tetrahydrofolate  (cytosol)
   Genes: WP_028988443.1 or WP_084213480.1

15. METS (METS_1), EC 2.1.1.13
   5-Methyltetrahydrofolate + L-Homocysteine -> L-Methionine + 5,6,7,8-Tetrahydrofolate  (cytosol)
   Genes: WP_028988443.1 or WP_084213480.1

16. O-succinylhomoserine lyase (L-cysteine) (SHSL1), EC 2.5.1.48
   L-Cysteine + O-Succinyl-L-homoserine -> L-Cystathionine + H+ + Succinate  (cytosol)
   Genes: WP_005584132.1 or WP_028987078.1

17. Homoserine O-succinyltransferase (HSST), EC 2.3.1.46
   L-Homoserine + Succinyl-CoA -> Coenzyme A + O-Succinyl-L-homoserine  (cytosol)

18. O-succinylhomoserine lyase (H2S) (SHSL2r), EC 2.5.1.48
   Hydrogen sulfide + O-Succinyl-L-homoserine -> H+ + L-Homocysteine + Succinate  (cytosol)
   Genes: WP_005584132.1 or WP_028987078.1

19. O succinylhomoserine lyase  elimination   reversible (SHSL4r), EC 4.2.99.9
   H2O + O-Succinyl-L-homoserine -> 2-Oxobutanoate + H+ + Ammonium + Succinate  (cytosol)
   Genes: WP_028987078.1